Pathway: O-Antigen nucleotide sugar biosynthesis - Corynebacterium pseudogenitalium
KEGG pathway cpsl00541
Organism: Corynebacterium pseudogenitalium (Prokaryotes > Bacteria > Actinomycetota > Corynebacterium)
Genes are placed on KEGG's reference pathway by orthology. The organism may not use every step.
Class: Metabolism > Glycan biosynthesis and metabolism

The O-antigen is a repetitive glycan polymer with a repeat unit of two to six sugar residues, and comprises the outermost and immunogenic domain of the lipopolysaccharide (map00540). Most of the sugar residues are derived from nucleotide sugars and the genes for their biosynthesis seem to be well conserved among Gram-negative bacterial species. They include UDP-sugars synthesized from Glc-1P via UDP-Glc or from GlcNAc-1P via UDP-GlcNAc, GDP-sugars synthesized from Fru-6P via GDP-Man, and dTDP-sugars and CDP-sugars synthesized from Glc-1P via dTDP-Glc and CDP-Glc, respectively. CMP-sugars are also synthesized from UDP-GlcNAc. The O-antigen nucleotide sugar biosynthesis genes often form gene clusters with glycosyltransferase genes and other processing genes such as for translocation and polymerization.

[dTDP-L-Rha biosynthesis, Glc-1P => dTDP-L-Rha (module M00793, complete in this genome)]
1) D-Glucose 1-phosphate => dTDP-glucose. dTTP + D-Glucose 1-phosphate <=> Diphosphate + dTDP-glucose (R02328, EC 2.7.7.24). Catalysed by glucose-1-phosphate thymidylyltransferase: rfbA (KBP54_01075).
2) dTDP-glucose => dTDP-4-oxo-6-deoxy-D-glucose. dTDP-glucose <=> dTDP-4-oxo-6-deoxy-D-glucose + H2O (R06513, EC 4.2.1.46). Catalysed by dTDP-glucose 4,6-dehydratase: rfbB (KBP54_01090).
3) dTDP-4-oxo-6-deoxy-D-glucose <=> dTDP-4-dehydro-beta-L-rhamnose (R06514, EC 5.1.3.13). Catalysed by dTDP-4-dehydrorhamnose 3,5-epimerase/reductase: rfbD (KBP54_01085).
4) dTDP-4-dehydro-beta-L-rhamnose => dTDP-L-rhamnose. dTDP-L-rhamnose + NADP+ <=> dTDP-4-dehydro-beta-L-rhamnose + NADPH + H+ (R02777, EC 1.1.1.133). Catalysed by dTDP-4-dehydrorhamnose 3,5-epimerase/reductase: rfbD.

[UDP-ManNAcA biosynthesis, UDP-GlcNAc => UDP-ManNAcA (module M01014, complete in this genome)]
1) UDP-N-acetyl-alpha-D-glucosamine <=> UDP-N-acetyl-D-mannosamine (R00420, EC 5.1.3.14). Catalysed by UDP-N-acetylglucosamine 2-epimerase (non-hydrolysing): wecB (KBP54_08080).
2) UDP-N-acetyl-D-mannosamine => UDP-N-acetyl-D-mannosaminouronate. UDP-N-acetyl-D-mannosamine + 2 NAD+ + H2O <=> UDP-N-acetyl-D-mannosaminouronate + 2 NADH + 2 H+ (R03317, EC 1.1.1.336). Catalysed by UDP-N-acetyl-D-mannosaminuronic acid dehydrogenase: wecC (KBP54_08000).

[Further reactions]
* UDP-glucose => UDP-glucuronate. UDP-glucose + H2O + 2 NAD+ <=> UDP-glucuronate + 2 NADH + 2 H+ (R00286, EC 1.1.1.22). Catalysed by UDPglucose 6-dehydrogenase: KBP54_09910.
* D-Glucose 1-phosphate <=> UDP-glucose. UTP + D-Glucose 1-phosphate <=> Diphosphate + UDP-glucose (R00289, EC 2.7.7.9). Catalysed by UTP--glucose-1-phosphate uridylyltransferase: KBP54_03680.
* N-Acetyl-alpha-D-glucosamine 1-phosphate => UDP-N-acetyl-alpha-D-glucosamine. UTP + N-Acetyl-alpha-D-glucosamine 1-phosphate <=> Diphosphate + UDP-N-acetyl-alpha-D-glucosamine (R00416, EC 2.7.7.23). Catalysed by bifunctional UDP-N-acetylglucosamine pyrophosphorylase / glucosamine-1-phosphate N-acetyltransferase: glmU (KBP54_03950).

[Other genes on the map]
* galE (KBP54_01350): UDP-glucose 4-epimerase GalE [K01784; EC 5.1.3.2]
* glf (KBP54_10230): UDP-galactopyranose mutase [K01854; EC 5.4.99.9]
* manA (KBP54_02765): mannose-6-phosphate isomerase, class I [K01809; EC 5.3.1.8]
* KBP54_02760: phosphomannomutase/phosphoglucomutase [K01840; EC 5.4.2.8]
* KBP54_08705: phospho-sugar mutase [K01840; EC 5.4.2.8]

[Compounds on the reference map, across all species]
UDP-glucose; UDP-N-acetyl-alpha-D-glucosamine; UDP-alpha-D-galactose; D-Fructose 6-phosphate; GDP-mannose; D-Glucose 1-phosphate; CMP-N-acetylneuraminate; UDP-glucuronate; UDP-N-acetyl-D-galactosamine; N-Acetylneuraminate; D-Mannose 6-phosphate; GDP-L-fucose; CDP-glucose; UDP-D-galacturonate; D-Mannose 1-phosphate; N-Acetyl-D-mannosamine; dTDP-4-dehydro-beta-L-rhamnose; dTDP-glucose; UDP-N-acetyl-D-mannosamine; CDP-4-dehydro-6-deoxy-D-glucose; GDP-4-dehydro-6-deoxy-D-mannose; CDP-abequose; UDP-L-iduronate; GDP-6-deoxy-D-talose; GDP-6-deoxy-D-mannose; dTDP-6-deoxy-beta-L-talose; dTDP-L-rhamnose; CDP-3,6-dideoxy-D-glucose; CDP-3,6-dideoxy-D-mannose; UDP-alpha-D-galactofuranose; dTDP-4-amino-4,6-dideoxy-D-glucose; CDP-4-dehydro-3,6-dideoxy-D-glucose; dTDP-4-amino-4,6-dideoxy-D-galactose; N-Acetyl-alpha-D-glucosamine 1-phosphate; UDP-N-acetyl-2-amino-2-deoxy-D-glucuronate; UDP-2-acetamido-4-dehydro-2,6-dideoxyglucose; UDP-2-acetamido-4-amino-2,4,6-trideoxy-alpha-D-glucose; dTDP-4-acetamido-4,6-dideoxy-D-glucose; UDP-N-acetyl-D-mannosaminouronate; dTDP-D-fucose; dTDP-4-oxo-6-deoxy-D-glucose; dTDP-3-oxo-6-deoxy-D-glucose; dTDP-3-amino-3,6-dideoxy-D-glucose; UDP-N-acetyl-D-galactosaminuronic acid; CDP-4-dehydro-3,6-dideoxy-D-glucose epimer; CDP-ascarylose; UDP-2,3-diacetamido-2,3-dideoxy-alpha-D-glucuronate; UDP-2,3-diacetamido-2,3-dideoxy-alpha-D-mannuronate; UDP-2-acetamido-2,6-dideoxy-beta-L-arabino-hexos-4-ulose; dTDP-3-amino-3,6-dideoxy-alpha-D-galactopyranose; dTDP-3-dehydro-6-deoxy-alpha-D-galactopyranose; UDP-4-amino-4,6-dideoxy-N-acetyl-beta-L-altrosamine; UDP-2,4-bis(acetamido)-2,4,6-trideoxy-beta-L-altropyranose; 2,4-Bis(acetamido)-2,4,6-trideoxy-beta-L-altropyranose; Pseudaminic acid; CMP-pseudaminic acid; dTDP-3-acetamido-3,6-dideoxy-alpha-D-galactopyranose; UDP-2-acetamido-3-amino-2,3-dideoxy-alpha-D-glucuronate; UDP-2-acetamido-2-deoxy-alpha-D-ribo-hex-3-uluronate; dTDP-4-acetamido-4,6-dideoxy-alpha-D-galactose; GDP-4-dehydro-3,6-dideoxy-alpha-D-mannose; GDP-beta-L-colitose; GDP-4-amino-4,6-dideoxy-alpha-D-mannose; GDP-4-acetamido-4,6-dideoxy-alpha-D-mannose; dTDP-alpha-D-fucofuranose; UDP-2-acetamido-2,6-dideoxy-beta-L-talose; UDP-2-acetamido-2,6-dideoxy-beta-L-lyxo-4-hexulose; UDP-N-acetyl-beta-L-fucosamine; UDP-2-acetamido-2-deoxy-alpha-D-galacturonamide; UDP-2,3-dideoxy-2-acetamido-3-acetamidino-alpha-D-mannuronic acid; UDP-2-acetamido-4-(D-alanylamino)-2,4,6-trideoxy-alpha-D-glucopyranose; UDP-2-acetamido-4-(D-alanylamino)-2,4,6-trideoxy-alpha-D-mannopyranose; 2-Acetamido-4-(D-alanylamino)-2,4,6-trideoxy-D-mannopyranose; 5-N-Acetyl-7-N-(D-alanyl)-legionaminic acid; CMP-5-N-acetyl-7-N-(D-alanyl)-legionaminic acid; UDP-2,4-diacetamido-2,4,6-trideoxy-beta-L-idose; UDP-2,4-diacetamido-2,4,6-trideoxy-beta-L-gulose; 2,4-Diacetamido-2,4,6-trideoxy-beta-L-gulose; 5,7-Diacetamido-3,5,7,9-tetradeoxy-L-glycero-D-galacto-non-2-ulosonic acid; CMP-5,7-diacetamido-3,5,7,9-tetradeoxy-L-glycero-D-galacto-non-2-ulosonic acid; dTDP-3-acetamido-3,6-dideoxy-alpha-D-glucose; UDP-2-acetamido-2,6-dideoxy-beta-L-mannose; UDP-2-acetamido-2,6-dideoxy-beta-L-glucose; UDP-2-acetamido-2,6-dideoxy-alpha-D-galactose; UDP-2-acetamido-2,6-dideoxy-alpha-D-glucose; UDP-2,6-dideoxy-2-acetamidino-beta-L-galactose; UDP-4-amino-4,6-dideoxy-N-acetyl-beta-L-idosamine; GDP-N-formyl-alpha-D-perosamine; UDP-2-acetamido-4-amino-2,4,6-trideoxy-D-galactose; UDP-2-acetamido-2-deoxy-L-altruronic acid

[Modules complete in this genome]
* dTDP-L-Rha biosynthesis, Glc-1P => dTDP-L-Rha (M00793)
* UDP-ManNAcA biosynthesis, UDP-GlcNAc => UDP-ManNAcA (M01014)

[Related pathways]
* Amino sugar and nucleotide sugar metabolism
